# Citrate cycle (TCA cycle) - Magnetococcus marinus
KEGG pathway mgm00020
Organism: Magnetococcus marinus (Prokaryotes > Bacteria > other Pseudomonadota > Magnetococcus)
Genes are placed on KEGG's reference pathway by orthology. The organism may not use every step.
Class: Metabolism > Carbohydrate metabolism

The citrate cycle (TCA cycle, Krebs cycle) is an important aerobic pathway for the final steps of the oxidation of carbohydrates and fatty acids. The cycle starts with acetyl-CoA, the activated form of acetate, derived from glycolysis and pyruvate oxidation for carbohydrates and from beta oxidation of fatty acids. The two-carbon acetyl group in acetyl-CoA is transferred to the four-carbon compound of oxaloacetate to form the six-carbon compound of citrate. In a series of reactions two carbons in citrate are oxidized to CO2 and the reaction pathway supplies NADH for use in the oxidative phosphorylation and other metabolic processes. The pathway also supplies important precursor metabolites including 2-oxoglutarate. At the end of the cycle the remaining four-carbon part is transformed back to oxaloacetate. According to the genome sequence data, many organisms seem to lack genes for the full cycle, but contain genes for specific segments.

Citrate cycle (TCA cycle, Krebs cycle) (module M00009, complete in this genome):
1. Acetyl-CoA + Oxaloacetate <=> Citrate. Citrate + CoA <=> Acetyl-CoA + H2O + Oxaloacetate (R00351, EC 2.3.3.1). Catalysed by citrate synthase: Mmc1_0897.
2. Citrate <=> Isocitrate. Citrate <=> cis-Aconitate + H2O (R01325, EC 4.2.1.3). Catalysed by aconitate hydratase 2 / 2-methylisocitrate dehydratase: Mmc1_1566. Then: Isocitrate <=> cis-Aconitate + H2O (R01900, EC 4.2.1.3). Catalysed by aconitate hydratase 2 / 2-methylisocitrate dehydratase: Mmc1_1566. Alternatively: Citrate <=> Isocitrate (R01324, EC 4.2.1.3). Catalysed by aconitate hydratase 2 / 2-methylisocitrate dehydratase: Mmc1_1566.
3. Isocitrate => 2-Oxoglutarate. Isocitrate + NADP+ <=> Oxalosuccinate + NADPH + H+ (R01899, EC 1.1.1.42). Catalysed by isocitrate dehydrogenase: Mmc1_1603. Then: Oxalosuccinate <=> 2-Oxoglutarate + CO2 (R00268, EC 1.1.1.42). Catalysed by isocitrate dehydrogenase: Mmc1_1603. Alternatively: Isocitrate + NADP+ <=> 2-Oxoglutarate + CO2 + NADPH + H+ (R00267, EC 1.1.1.42). Catalysed by isocitrate dehydrogenase: Mmc1_1603.
4. 2-Oxoglutarate + Enzyme N6-(lipoyl)lysine => [Dihydrolipoyllysine-residue succinyltransferase] S-succinyldihydrolipoyllysine. 2-Oxoglutarate + Thiamin diphosphate <=> 3-Carboxy-1-hydroxypropyl-ThPP + CO2 (R00621, EC 1.2.4.2). Catalysed by 2-oxoglutarate dehydrogenase E1 component: Mmc1_2395. Then: 3-Carboxy-1-hydroxypropyl-ThPP + Enzyme N6-(lipoyl)lysine <=> [Dihydrolipoyllysine-residue succinyltransferase] S-succinyldihydrolipoyllysine + Thiamin diphosphate (R03316, EC 1.2.4.2). Catalysed by 2-oxoglutarate dehydrogenase E1 component: Mmc1_2395. Alternatively: 2-Oxoglutarate + Enzyme N6-(lipoyl)lysine <=> [Dihydrolipoyllysine-residue succinyltransferase] S-succinyldihydrolipoyllysine + CO2 (R01700, EC 1.2.4.2). Catalysed by 2-oxoglutarate dehydrogenase E1 component: Mmc1_2395.
5. [Dihydrolipoyllysine-residue succinyltransferase] S-succinyldihydrolipoyllysine <=> Succinyl-CoA + Enzyme N6-(dihydrolipoyl)lysine. Succinyl-CoA + Enzyme N6-(dihydrolipoyl)lysine <=> CoA + [Dihydrolipoyllysine-residue succinyltransferase] S-succinyldihydrolipoyllysine (R02570, EC 2.3.1.61). Catalysed by 2-oxoglutarate dehydrogenase E2 component (dihydrolipoamide succinyltransferase): Mmc1_2396.
6. Enzyme N6-(dihydrolipoyl)lysine <=> Enzyme N6-(lipoyl)lysine. Enzyme N6-(dihydrolipoyl)lysine + NAD+ <=> Enzyme N6-(lipoyl)lysine + NADH + H+ (R07618, EC 1.8.1.4). Catalysed by dihydrolipoyl dehydrogenase: Mmc1_1453, Mmc1_2397, Mmc1_3245.
Alternative to steps 4-5: 2-Oxoglutarate <=> Succinyl-CoA. 2 Reduced ferredoxin + Succinyl-CoA + CO2 + 2 H+ <=> 2 Oxidized ferredoxin + 2-Oxoglutarate + CoA (R01197, EC 1.2.7.11, 1.2.7.3). Catalysed by 2-oxoglutarate/2-oxoacid ferredoxin oxidoreductase subunit alpha: Mmc1_1749; 2-oxoglutarate/2-oxoacid ferredoxin oxidoreductase subunit beta: Mmc1_1750.
7. Succinyl-CoA <=> Succinate. ATP + Succinate + CoA <=> ADP + Orthophosphate + Succinyl-CoA (R00405, EC 6.2.1.5). Catalysed by succinyl-CoA synthetase alpha subunit: Mmc1_1748; succinyl-CoA synthetase beta subunit: Mmc1_1747.
8. Succinate <=> Fumarate. Quinone + Succinate <=> Hydroquinone + Fumarate (R02164, EC 1.3.5.1). Catalysed by succinate dehydrogenase flavoprotein subunit: Mmc1_0430; succinate dehydrogenase iron-sulfur subunit: Mmc1_0429; succinate dehydrogenase cytochrome b subunit: Mmc1_0428.
9. Fumarate <=> (S)-Malate. (S)-Malate <=> Fumarate + H2O (R01082, EC 4.2.1.2). Catalysed by fumarate hydratase, class I: Mmc1_3238.
10. (S)-Malate <=> Oxaloacetate. (S)-Malate + NAD+ <=> Oxaloacetate + NADH + H+ (R00342, EC 1.1.1.37). Catalysed by malate dehydrogenase: Mmc1_0813.

Further reactions:
Pyruvate <=> Acetyl-CoA. 2 Reduced ferredoxin + Acetyl-CoA + CO2 + 2 H+ <=> 2 Oxidized ferredoxin + Pyruvate + CoA (R01196, EC 1.2.7.1, 1.2.7.11). Catalysed by pyruvate ferredoxin oxidoreductase beta subunit: Mmc1_1742; 2-oxoglutarate/2-oxoacid ferredoxin oxidoreductase subunit alpha: Mmc1_1749; 2-oxoglutarate/2-oxoacid ferredoxin oxidoreductase subunit beta: Mmc1_1750; pyruvate-ferredoxin/flavodoxin oxidoreductase: Mmc1_1742, Mmc1_1741.
Oxaloacetate => Phosphoenolpyruvate. ATP + Oxaloacetate <=> ADP + Phosphoenolpyruvate + CO2 (R00341, EC 4.1.1.49). Catalysed by phosphoenolpyruvate carboxykinase (ATP): Mmc1_0369.

Modules complete in this genome:
Citrate cycle, first carbon oxidation, oxaloacetate => 2-oxoglutarate (M00010)
Citrate cycle, second carbon oxidation, 2-oxoglutarate => oxaloacetate (M00011)
Citrate cycle (TCA cycle, Krebs cycle) (M00009)
Pyruvate oxidation, pyruvate => acetyl-CoA (M00307)
